amino acid metabolism > synthesis > aromatic aa > tryptophan > phosphoribosyanthranilate isomerase
Chlamydomonas reinhardtii, MapMan bin assignment (MapMan 3, JGI v5.5)

Identifier: 13.1.6.5.3
Parent bin: amino acid metabolism > synthesis > aromatic aa > tryptophan

Genes assigned to this bin (1):
- CHLRE_12g519000v5 (uncharacterized protein)
